Organism: Panicum hallii var. hallii ("HAL2")

Inferred computationally, by protein orthology, from the curated rice pathway; names of forms and residue numbers follow that pathway's proteins.

Steps in order:

Step 1. homoserine kinase
Inputs: homoserine + ATP
Outputs: O-phospho-L-homoserine + ADP
Location: plastid stroma
Enzyme or catalyst: GQ55_1G450700 [cytosol], homoserine kinase activity (EC 2.7.1.39)
Where:
  homoserine = L-homoserine
Follows, from another pathway: homoserine dehydrogenase
Followed by: step 2

Step 2. threonine synthase
Inputs: O-phospho-L-homoserine + H2O
Outputs: Pi + L-Thr
Location: cytosol
Enzyme or catalyst: threonine synthase, threonine synthase activity (EC 4.2.3.1)
Where:
  L-Thr = L-threonine zwitterion
  threonine synthase = any of GQ55_5G196700, GQ55_3G181800

Genes (3): GQ55_1G450700, GQ55_3G181800, GQ55_5G196700

Pathway: Threonine biosynthesis from homoserine
Plant Reactome R-PHH-1119262; GO: L-threonine biosynthetic process (GO:0009088)

Parent pathway: Amino acid biosynthesis